PI3K-Akt signaling pathway - Ailuropoda melanoleuca (giant panda)
KEGG pathway aml04151
Organism: Ailuropoda melanoleuca (giant panda) (Eukaryotes > Animals > Mammals > Carnivora)
Projected from a reference pathway through KEGG orthologs, so not all of it need apply to this organism.
Class: Environmental Information Processing > Signal transduction

The phosphatidylinositol 3' -kinase(PI3K)-Akt signaling pathway is activated by many types of cellular stimuli or toxic insults and regulates fundamental cellular functions such as transcription, translation, proliferation, growth, and survival. The binding of growth factors to their receptor tyrosine kinase (RTK) or G protein-coupled receptors (GPCR) stimulates class Ia and Ib PI3K isoforms, respectively. PI3K catalyzes the production of phosphatidylinositol-3,4,5-triphosphate (PIP3) at the cell membrane. PIP3 in turn serves as a second messenger that helps to activate Akt. Once active, Akt can control key cellular processes by phosphorylating substrates involved in apoptosis, protein synthesis, metabolism, and cell cycle.

Interactions and regulation (reference wiring, genes placed by orthology):
STK11 activates PRKAA2/PRKAA1.
PRKAA2/PRKAA1 activates the complex of TSC2 + TSC1.
The complex of TSC2 + TSC1 inhibits RHEB.
RHEB activates the complex of RPTOR + MTOR + MLST8.
The complex of RPTOR + MTOR + MLST8 inhibits EIF4EBP1 by phosphorylation.
EIF4EBP1 inhibits EIF4E/EIF4E2/EIF4E1B.
AMP activates PRKAA2/PRKAA1.
DDIT4 indirectly activates the complex of TSC2 + TSC1.
MTOR activates RPS6KB1/RPS6KB2 by phosphorylation.
RPS6KB1/RPS6KB2 activates EIF4B and RPS6 by phosphorylation.
FGF1 group (FGF1, FGF2, FGF8, FGF17, FGF14, FGF5, FGF21, FGF20, FGF12, FGF7, FGF18, FGF19, FGF6, FGF23, FGF9, FGF16, FGF13, FGF11, FGF10, FGF22, NGF, INS, IGF1, PDGFA, PDGFB, PDGFD, PDGFC, CSF1, KITLG, VEGFA, VEGFB, PGF, VEGFD, VEGFC, HGF, ANGPT1, ANGPT2, ANGPT4, EFNA5, EFNA1, EFNA3, 100470803 [FGF], 100465266 [EFNA]) activates FGFR1 group (FGFR1, FGFR2, FGFR3, FGFR4, NGFR, INSR, IGF1R, PDGFRA, PDGFRB, CSF1R, KIT, FLT1, FLT4, KDR, MET, TEK).
FGFR1 group activates GRB2.
GRB2 activates SOS2/SOS1.
SOS2/SOS1 activates HRAS/KRAS/NRAS.
HRAS/KRAS/NRAS activates RAF1 and PIK3CG group (PIK3CG, PIK3CB, PIK3CA, PIK3CD, PIK3R2, PIK3R1, PIK3R5, PIK3R3).
RAF1 activates MAP2K1/MAP2K2 by phosphorylation.
MAP2K1/MAP2K2 activates MAPK3/MAPK1 by phosphorylation.
PIK3CG group activates Phosphatidylinositol-3,4,5-trisphosphate.
Phosphatidylinositol-3,4,5-trisphosphate activates PDPK1 and AKT2/AKT3/AKT1.
PDPK1 activates RPS6KB1/RPS6KB2, PKN3/PKN2, SGK1/SGK2/SGK3 and AKT2/AKT3/AKT1 by phosphorylation.
AKT2/AKT3/AKT1 activates NOS3, CREB1 group (CREB1, ATF2, ATF4, CREB3L3, CREB3, CREB3L1, CREB3L2, CREB3L4, CREB5, ATF6B), IKBKG/CHUK/IKBKB and MDM2 by phosphorylation.
AKT2/AKT3/AKT1 inhibits RAF1, GSK3B, CDKN1A, CDKN1B, FOXO3, BAD, CASP9, the complex of TSC2 + TSC1 and NR4A1 by phosphorylation.
AKT2/AKT3/AKT1 is linked to BRCA1 (relation type not given).
GSK3B inhibits GYS1/GYS2, MYC and CCND1 by phosphorylation.
CDKN1B inhibits the complex of CDK2/CDK4/CDK6 + CCND1 group (CCND1, CCND2, CCND3, CCNE1, CCNE2).
CDKN1A inhibits the complex of CDK2/CDK4/CDK6 + CCND1 group.
BAD inhibits BCL2L1 and BCL2.
FOXO3 induces expression of CDKN1B, RBL2, PCK1/PCK2, G6PC1/G6PC2/G6PC3, FASLG and BCL2L11.
NR4A1 inhibits RXRA and BCL2.
IKBKG/CHUK/IKBKB indirectly activates NFKB1/RELA.
NFKB1/RELA induces expression of BCL2L1 and MYB.
CREB1 group induces expression of BCL2.
MDM2 inhibits TP53.
PPP2CA group (PPP2CA, PPP2CB, PPP2R1A, PPP2R1B, PPP2R2A, PPP2R2C, PPP2R2B, PPP2R2D, PPP2R3A, PPP2R3C, PPP2R3B, PPP2R5D, PPP2R5B, PPP2R5C, PPP2R5E, PPP2R5A) inhibits AKT2/AKT3/AKT1 by dephosphorylation.
GH1 group (GH1, PRL, OSM, IL2, IL3, IL6, IL4, IL7, IFNB1, EPO, CSF3, 100476812 [IFNA], 100477057 [IFNA], 100477312 [IFNA], 100477562 [IFNA], 100478321 [IFNA]) activates the complex of GHR group (GHR, PRLR, OSMR, IL2RA, IL2RB, IL2RG, IL6R, IL4R, IL7R, IFNAR1, IFNAR2, EPOR, CSF3R) + JAK1/JAK2/JAK3.
The complex of CD19 + PIK3AP1 activates PIK3CG group.
SYK activates CD19 by phosphorylation.
JAK1/JAK2/JAK3 activates PIK3CG group.
THEM4 inhibits AKT2/AKT3/AKT1.
VWF group (VWF, THBS1, COMP, THBS2, THBS3, THBS4, LAMC1, LAMB1, LAMA2, LAMA1, FN1, COL11A2, COL3A1, COL5A2, COL1A1, COL5A1, COL1A2, COL5A3, COL2A1, COL27A1, COL4A4, COL4A1, COL4A2, COL4A6, COL4A5, COL4A3, COL6A2, COL6A1, COL6A3, COL6A6, LAMA3, LAMA5, LAMA4, LAMB2, LAMB3, LAMB4, LAMC2, LAMC3, CHAD, RELN, SPP1, VTN, TNXB, TNR, TNN, TNC, IBSP) activates the complex of ITGA2B group (ITGA2B, ITGA1, ITGA2, ITGA3, ITGA4, ITGA5, ITGA6, ITGAV, ITGA7, ITGA8, ITGA9, ITGA10, ITGA11, 100482044 [ITGAV]) + ITGB1 group (ITGB1, ITGB3, ITGB4, ITGB5, ITGB6, ITGB7, ITGB8) + PTK2.
PTK2 activates PIK3CG group.
PTEN inhibits Phosphatidylinositol-3,4,5-trisphosphate by dephosphorylation.
The complex of HSP90AB1/HSP90AA1/HSP90B1 + CDC37 activates AKT2/AKT3/AKT1.
CRTC2/100482659 [CRTC2] activates AKT2/AKT3/AKT1 by phosphorylation.
PHLPP1/PHLPP2 inhibits AKT2/AKT3/AKT1 by dephosphorylation.
TCL1A/TCL1B/MTCP1 activates AKT2/AKT3/AKT1.
YWHAZ group (YWHAZ, YWHAB, YWHAQ, YWHAE, YWHAG, YWHAH) inhibits FOXO3 and BAD.
The complex of GNB1 group (GNB1, GNB2, GNB3, GNB4, GNB5, GNG2, GNG3, GNG4, GNG5, GNG7, GNG8, GNG11, GNG14, GNG13, GNGT1, GNGT2, 100467278 [GNG5]) + CHRM1 group (CHRM1, CHRM2, LPAR1, LPAR2, LPAR3, LPAR4, LPAR5, LPAR6, 100483960 [F2R]) activates PIK3CG/PIK3R5.
PIK3CG/PIK3R5 activates Phosphatidylinositol-3,4,5-trisphosphate.

Genes:
FGF8 (100482817): fibroblast growth factor 8-like [K04358]
FGF17 (100474108): fibroblast growth factor 17-like [K04358]
FGF14 (100471167): fibroblast growth factor 14-like [K04358]
FGF5 (100468641): fibroblast growth factor 5-like [K04358]
FGF1 (100463878): heparin-binding growth factor 1-like [K04358, K18496]
FGF21 (100478145): fibroblast growth factor 21-like [K04358, K22429]
FGF20 (100467527): fibroblast growth factor 20-like [K04358]
FGF12 (100468527): fibroblast growth factor 12-like [K04358]
FGF7 (100479573): keratinocyte growth factor-like [K04358]
FGF18 (100464088): fibroblast growth factor 18-like [K04358]
FGF19 (100470300): fibroblast growth factor 19-like [K04358, K22603]
100470803: fibroblast growth factor 3-like [K04358]
FGF6 (100471023): fibroblast growth factor 6-like [K04358]
FGF23 (100472512): fibroblast growth factor 23-like [K04358, K22428]
FGF9 (100473739): glia-activating factor-like [K04358]
FGF16 (100466947): fibroblast growth factor 16-like [K04358]
FGF13 (100467919): fibroblast growth factor 13-like [K04358]
FGF11 (100475581): fibroblast growth factor 11-like [K04358]
FGF10 (100475745): fibroblast growth factor 10-like [K04358]
FGF22 (100481939): fibroblast growth factor 22-like [K04358]
FGF2 (100479986): putative heparin-binding growth factor 1-like [K04358, K18497]
NGF (100469695): beta-nerve growth factor-like [K02582]
INS (100483432): insulin-like [K04526]
IGF1 (100473254): insulin-like growth factor 1 (somatomedin C) [K05459]
PDGFA (100473486): platelet-derived growth factor subunit A-like [K04359]
PDGFB (100475543): platelet-derived growth factor subunit B-like [K04359, K17386]
PDGFD (100479872): platelet-derived growth factor D-like [K05450]
PDGFC (100481171): platelet derived growth factor C [K05450]
CSF1 (100467411): macrophage colony-stimulating factor 1-like [K05453]
KITLG (100469856): kit ligand-like [K05461]
VEGFA (100482983): vascular endothelial growth factor A-like [K05448]
VEGFB (100465735): vascular endothelial growth factor B-like [K16858]
PGF (100480980): placenta growth factor-like [K16859]
VEGFD (100482213): c-fos induced growth factor (vascular endothelial growth factor D) [K05449]
VEGFC (100483046): vascular endothelial growth factor C-like [K05449]
HGF (100463560): hepatocyte growth factor-like [K05460]
ANGPT1 (100464955): angiopoietin-1-like [K05465]
ANGPT2 (100467094): angiopoietin-2-like [K05466]
ANGPT4 (100474067): angiopoietin-4-like [K05467]
EFNA5 (100465489): ephrin-A5-like [K05462]
EFNA1 (100468004): ephrin-A1-like [K05462]
100465266: ephrin-A2-like [K05462]
EFNA3 (100468257): uncharacterized LOC100468257 [K05462]
FGFR1 (100472630): fibroblast growth factor receptor 1 [K04362; EC 2.7.10.1]
FGFR2 (100468267): fibroblast growth factor receptor 2 [K05093; EC 2.7.10.1]
FGFR3 (100481826): fibroblast growth factor receptor 3-like [K05094; EC 2.7.10.1]
FGFR4 (100477678): fibroblast growth factor receptor 4 [K05095; EC 2.7.10.1]
NGFR (100478241): tumor necrosis factor receptor superfamily member 16-like [K02583]
INSR (100473956): insulin receptor [K04527; EC 2.7.10.1]
IGF1R (100471374): insulin-like growth factor 1 receptor [K05087; EC 2.7.10.1]
PDGFRA (100464991): platelet-derived growth factor receptor, alpha polypeptide [K04363; EC 2.7.10.1]
PDGFRB (100472005): beta-type platelet-derived growth factor receptor-like [K05089; EC 2.7.10.1]
CSF1R (100472252): macrophage colony-stimulating factor 1 receptor-like [K05090; EC 2.7.10.1]
KIT (100465243): mast/stem cell growth factor receptor-like [K05091; EC 2.7.10.1]
FLT1 (100483462): fms-related tyrosine kinase 1 (vascular endothelial growth factor/vascular permeability factor receptor) [K05096; EC 2.7.10.1]
FLT4 (100478767): vascular endothelial growth factor receptor 3-like [K05097; EC 2.7.10.1]
KDR (100484938): kinase insert domain receptor (a type III receptor tyrosine kinase) [K05098; EC 2.7.10.1]
MET (100480742): hepatocyte growth factor receptor-like [K05099; EC 2.7.10.1]
TEK (100474998): angiopoietin-1 receptor-like [K05121; EC 2.7.10.1]
GRB2 (100468916): growth factor receptor-bound protein 2-like [K04364]
SOS2 (100474396): son of sevenless homolog 2 (Drosophila) [K03099]
SOS1 (100482526): son of sevenless homolog 1 (Drosophila) [K03099]
HRAS (100473836): GTPase HRas-like [K02833]
KRAS (100483919): GTPase KRas-like [K07827]
NRAS (100464196): GTPase NRas-like [K07828]
RAF1 (100482255): v-raf-1 murine leukemia viral oncogene homolog 1 [K04366; EC 2.7.11.1]
MAP2K1 (100478039): mitogen-activated protein kinase kinase 1 [K04368; EC 2.7.12.2]
MAP2K2 (100465700): dual specificity mitogen-activated protein kinase kinase 2-like [K04369; EC 2.7.12.2]
MAPK3 (100472388): mitogen-activated protein kinase 3-like [K04371; EC 2.7.11.24]
MAPK1 (100470035): mitogen-activated protein kinase 1-like [K04371; EC 2.7.11.24]
TLR2 (100465129): toll-like receptor 2-like [K10159]
TLR4 (100472815): toll-like receptor 4-like [K10160]
SYK (100474543): tyrosine-protein kinase SYK-like [K05855; EC 2.7.10.2]
CD19 (100471141): b-lymphocyte antigen CD19-like [K06465]
PIK3AP1 (100483742): phosphoinositide-3-kinase adaptor protein 1 [K12230]
GH1 (100471532): growth hormone 1 [K05438]
PRL (100481524): prolactin [K05439]
OSM (100483167): oncostatin-M-like [K05418]
IL2 (100480862): interleukin 2 [K05429]
IL3 (100473242): interleukin-3-like [K04736]
IL6 (100477151): interleukin 6 (interferon, beta 2) [K05405]
IL4 (100482473): interleukin 4 [K05430]
IL7 (100481194): interleukin-7-like [K05431]
100476812: interferon alpha-14-like [K05414]
100477057: interferon alpha-1/2-like [K05414]
100477312: interferon alpha-1/2-like [K05414]
100477562: interferon alpha-1/2-like [K05414]
100478321: interferon alpha-1/2-like [K05414]
IFNB1 (100476556): interferon beta-like [K05415]
EPO (100483785): erythropoietin-like [K05437]
CSF3 (100481290): granulocyte colony-stimulating factor-like [K05423]
GHR (100422780): growth hormone receptor [K05080]
PRLR (100481840): prolactin receptor [K05081]
OSMR (100465053): oncostatin M receptor [K05057]
IL2RA (100466247): uncharacterized LOC100466247 [K05068]
IL2RB (100478292): interleukin-2 receptor subunit beta-like [K05069]
IL2RG (100468126): cytokine receptor common subunit gamma-like [K05070]
IL6R (100471277): interleukin-6 receptor subunit alpha-like [K05055]
IL4R (100476095): interleukin-4 receptor subunit alpha-like [K05071]
IL7R (100477617): interleukin-7 receptor subunit alpha-like [K05072]
IFNAR1 (100481921): interferon alpha/beta receptor 1-like [K05130]
IFNAR2 (100482679): interferon alpha/beta receptor 2-like [K05131]
EPOR (100484014): erythropoietin receptor-like [K05079]
CSF3R (100464681): colony stimulating factor 3 receptor (granulocyte) [K05061]
JAK1 (100473460): Janus kinase 1 [K11217; EC 2.7.10.2]
JAK2 (100481360): tyrosine-protein kinase JAK2-like [K04447; EC 2.7.10.2]
JAK3 (100474005): tyrosine-protein kinase JAK3-like [K11218; EC 2.7.10.2]
COL11A2 (100476192): collagen, type XI, alpha 2 [K06236]
COL3A1 (100472350): uncharacterized LOC100472350 [K06236]
COL5A2 (100472599): collagen, type V, alpha 2 [K06236]
COL1A1 (100476237): uncharacterized LOC100476237 [K06236]
COL5A1 (100479592): collagen alpha-1(V) chain-like [K06236]
COL1A2 (100474885): collagen alpha-2(I) chain-like [K06236]
COL5A3 (100471198): collagen, type V, alpha 3 [K06236]
COL2A1 (100474711): collagen, type II, alpha 1 [K06236, K19719]
COL27A1 (100477796): collagen, type XXVII, alpha 1 [K06236]
COL4A4 (100478914): collagen, type IV, alpha 4 [K06237]
COL4A1 (100478752): collagen, type IV, alpha 1 [K06237]
COL4A2 (100479004): collagen alpha-2(IV) chain-like [K06237]
COL4A6 (100479688): collagen, type IV, alpha 6 [K06237]
COL4A5 (100480195): collagen alpha-5(IV) chain-like [K06237]
COL4A3 (100478660): collagen, type IV, alpha 3 (Goodpasture antigen) [K06237]
COL6A2 (100483347): collagen alpha-2(VI) chain-like [K06238]
COL6A1 (100464071): collagen alpha-1(VI) chain-like [K06238]
COL6A3 (100465530): collagen, type VI, alpha 3 [K06238]
COL6A6 (100463941): collagen, type VI, alpha 6 [K06238]
LAMA2 (100484712): laminin, alpha 2 [K05637]
LAMA1 (100465830): laminin, alpha 1 [K05637]
LAMA3 (100484669): laminin, alpha 3 [K06240]
LAMA5 (100482780): laminin subunit alpha-5-like [K06240]
LAMA4 (100472419): laminin subunit alpha-4-like [K06241]
LAMB1 (100472572): laminin, beta 1 [K05636]
LAMB2 (100477974): laminin, gamma 1 (formerly LAMB2) [K06243]
LAMB3 (100465597): laminin, beta 3 [K06244]
LAMB4 (100477380): laminin, beta 4 [K06245]
LAMC1 (100476326): laminin, gamma 1 (formerly LAMB2) [K05635]
LAMC2 (100475077): laminin subunit gamma-2-like [K06246]
LAMC3 (100477198): laminin subunit gamma-3-like [K06247]
CHAD (100474986): chondroadherin [K06248]
RELN (100480458): reelin [K06249; EC 3.4.21.-]
THBS1 (100465724): thrombospondin 1 [K16857]
COMP (100479895): cartilage oligomeric matrix protein-like [K04659]
THBS2 (100481026): thrombospondin-2-like [K04659]
THBS3 (100475917): thrombospondin 3 [K04659]
THBS4 (100471588): thrombospondin-4-like [K04659]
FN1 (100464134): fibronectin 1 [K05717]
SPP1 (100475539): osteopontin-like [K06250]
VTN (100480900): vitronectin [K06251]
TNXB (100478371): tenascin-X-like [K06252]
TNR (100468841): tenascin R [K06252]
TNN (100471963): tenascin-N-like [K06252]
TNC (100473350): tenascin C [K06252]
VWF (100468710): von Willebrand factor-like [K03900]
IBSP (100476112): bone sialoprotein 2-like [K06253]
ITGA1 (100476147): integrin, alpha 1 [K06480]
ITGA2 (100476403): integrin alpha-2-like [K06481]
ITGA2B (100484185): integrin, alpha 2b (platelet glycoprotein IIb of IIb/IIIa complex, antigen CD41) [K06476]
ITGA3 (100479748): integrin alpha-3-like [K06482]
ITGA4 (100464670): integrin, alpha 4 (antigen CD49D, alpha 4 subunit of VLA-4 receptor) [K06483]
ITGA5 (100479433): integrin, alpha 5 (fibronectin receptor, alpha polypeptide) [K06484]
ITGA6 (100474079): integrin, alpha 6 [K06485]
ITGA7 (100475280): integrin, alpha 7 [K06583]
ITGA8 (100478512): integrin, alpha 8 [K06584]
ITGA9 (100480310): integrin, alpha 9 [K06585]
ITGA10 (100483953): integrin, alpha 10 [K06586]
ITGA11 (100479237): integrin, alpha 11 [K06587]
100482044: integrin alpha-V-like [K06487]
ITGAV (100483894): integrin alpha-V-like [K06487]
ITGB1 (100482697): integrin beta-1-like [K05719]
ITGB3 (100476256): integrin, beta 3 (platelet glycoprotein IIIa, antigen CD61) [K06493]
ITGB4 (100469928): integrin beta-4-like [K06525]
ITGB5 (100476382): integrin beta-5-like [K06588]
ITGB6 (100471721): integrin, beta 6 [K06589]
ITGB7 (100474212): integrin, beta 7 [K06590]
ITGB8 (100468149): integrin, beta 8 [K06591]
PTK2 (100464496): focal adhesion kinase 1-like [K05725; EC 2.7.10.2]
100483960: proteinase-activated receptor 1-like [K03914]
CHRM1 (100481445): muscarinic acetylcholine receptor M1-like [K04129]
CHRM2 (100483729): muscarinic acetylcholine receptor M2-like [K04130]
LPAR1 (100479569): lysophosphatidic acid receptor 1-like [K04289]
LPAR2 (100483313): lysophosphatidic acid receptor 2-like [K04291]
LPAR3 (100474288): lysophosphatidic acid receptor 3-like [K04294]
LPAR4 (100477865): lysophosphatidic acid receptor 4-like [K04275]
LPAR5 (100477983): lysophosphatidic acid receptor 5-like [K08390]
LPAR6 (100475559): lysophosphatidic acid receptor 6-like [K04273]
GNB1 (100474825): guanine nucleotide-binding protein G(I)/G(S)/G(T) subunit beta-1-like [K04536]
GNB2 (100484553): guanine nucleotide-binding protein G(I)/G(S)/G(T) subunit beta-2-like [K04537]
GNB3 (100475485): guanine nucleotide-binding protein G(I)/G(S)/G(T) subunit beta-3-like [K07825]
GNB4 (100480040): guanine nucleotide binding protein (G protein), beta polypeptide 4 [K04538]
GNB5 (100467255): guanine nucleotide binding protein (G protein), beta 5 [K04539]
GNG2 (100482029): guanine nucleotide-binding protein G(I)/G(S)/G(O) subunit gamma-2-like [K07826]
GNG3 (100483209): guanine nucleotide-binding protein G(I)/G(S)/G(O) subunit gamma-3-like [K04540]
GNG4 (100468197): guanine nucleotide-binding protein G(I)/G(S)/G(O) subunit gamma-4-like [K04541]
GNG5 (100476938): guanine nucleotide-binding protein G(I)/G(S)/G(O) subunit gamma-5-like [K04542]
100467278: guanine nucleotide-binding protein G(I)/G(S)/G(O) subunit gamma-5-like [K04542]
GNG7 (100483125): guanine nucleotide-binding protein G(I)/G(S)/G(O) subunit gamma-7-like [K04543]
GNG8 (100471622): guanine nucleotide-binding protein G(I)/G(S)/G(O) subunit gamma-8-like [K04544]
GNG11 (100475394): guanine nucleotide-binding protein G(I)/G(S)/G(O) subunit gamma-11-like [K04546]
GNG14 (100477221): guanine nucleotide-binding protein G(I)/G(S)/G(O) subunit gamma-12-like [K04347]
GNG13 (100476214): guanine nucleotide-binding protein G(I)/G(S)/G(O) subunit gamma-13-like [K04547]
GNGT1 (100475635): guanine nucleotide-binding protein G(T) subunit gamma-T1-like [K04548]
GNGT2 (100476550): guanine nucleotide-binding protein G(I)/G(S)/G(O) subunit gamma-T2-like [K04549]
PDPK1 (100473305): 3-phosphoinositide-dependent protein kinase 1-like [K06276; EC 2.7.11.1]
STK11 (100477412): serine/threonine kinase 11 [K07298; EC 2.7.11.1]
PRKAA2 (100481376): 5'-AMP-activated protein kinase catalytic subunit alpha-2-like [K07198; EC 2.7.11.31]
PRKAA1 (100470115): protein kinase, AMP-activated, alpha 1 catalytic subunit [K07198; EC 2.7.11.31]
DDIT4 (100465789): DNA damage-inducible transcript 4 protein-like [K08270]
TSC1 (100471530): tuberous sclerosis 1 [K07206]
TSC2 (100465690): tuberin-like [K07207]
RHEB (100465977): GTPase RhebL1-like [K07208]
MLST8 (100466513): target of rapamycin complex subunit LST8-like [K08266]
MTOR (100471122): mechanistic target of rapamycin (serine/threonine kinase) [K07203; EC 2.7.11.1]
RPTOR (100478081): regulatory-associated protein of mTOR-like [K07204]
EIF4EBP1 (100469745): eukaryotic translation initiation factor 4E-binding protein 1-like [K07205]
EIF4E (100465592): eukaryotic translation initiation factor 4E-like [K03259]
EIF4E2 (100483338): eukaryotic translation initiation factor 4E type 2-like [K03259]
EIF4E1B (100463829): eukaryotic translation initiation factor 4E type 1B-like [K03259]
RPS6KB1 (100484786): ribosomal protein S6 kinase, 70kDa, polypeptide 1 [K04688; EC 2.7.11.1]
RPS6KB2 (100464998): ribosomal protein S6 kinase, 70kDa, polypeptide 2 [K04688; EC 2.7.11.1]
EIF4B (100466347): eukaryotic translation initiation factor 4B-like [K03258]
RPS6 (100475057): ribosomal protein S6 [K02991]
PKN3 (100471663): serine/threonine-protein kinase N3-like [K06071, K23692; EC 2.7.11.13, 2.7.11.13]
PKN2 (100466325): protein kinase N2 [K06071, K23691; EC 2.7.11.13, 2.7.11.13]
SGK1 (100468926): serine/threonine-protein kinase Sgk1-like [K13302; EC 2.7.11.1]
SGK2 (100470932): serine/threonine-protein kinase Sgk2-like [K13303; EC 2.7.11.1]
SGK3 (100475793): serum/glucocorticoid regulated kinase family, member 3 [K13304; EC 2.7.11.1]
AKT2 (100468763): v-akt murine thymoma viral oncogene homolog 2 [K04456; EC 2.7.11.1]
AKT3 (100480414): v-akt murine thymoma viral oncogene homolog 3 (protein kinase B, gamma) [K04456; EC 2.7.11.1]
AKT1 (100465793): RAC-alpha serine/threonine-protein kinase-like [K04456; EC 2.7.11.1]
PTEN (100469483): phosphatidylinositol-3 [K01110; EC 3.1.3.16, 3.1.3.48, 3.1.3.67]
THEM4 (100471932): thioesterase superfamily member 4-like [K16339; EC 3.1.2.2]
PPP2CA (100464293): serine/threonine-protein phosphatase 2A catalytic subunit alpha isoform-like [K04382; EC 3.1.3.16]
PPP2CB (100473021): serine/threonine-protein phosphatase 2A catalytic subunit beta isoform-like [K04382; EC 3.1.3.16]
PPP2R1A (100482129): serine/threonine-protein phosphatase 2A 65 kDa regulatory subunit A alpha isoform-like [K03456]
PPP2R1B (100482604): serine/threonine-protein phosphatase 2A 65 kDa regulatory subunit A beta isoform-like [K03456]
PPP2R2A (100480910): serine/threonine-protein phosphatase 2A 55 kDa regulatory subunit B alpha isoform-like [K04354]
PPP2R2C (100469264): protein phosphatase 2, regulatory subunit B, gamma [K04354]
PPP2R2B (100478681): serine/threonine-protein phosphatase 2A 55 kDa regulatory subunit B beta isoform-like [K04354]
PPP2R2D (100481821): serine/threonine-protein phosphatase 2A 55 kDa regulatory subunit B delta isoform-like [K04354]
PPP2R3A (100478108): protein phosphatase 2, regulatory subunit B'', alpha [K11583]
PPP2R3C (100466255): serine/threonine-protein phosphatase 2A regulatory subunit B'' subunit gamma-like [K11583]
PPP2R3B (100465950): protein phosphatase 2, regulatory subunit B'', beta [K11583]
PPP2R5D (100463538): protein phosphatase 2, regulatory subunit B', delta [K11584]
PPP2R5B (100471672): protein phosphatase 2, regulatory subunit B', beta [K11584]
PPP2R5C (100466685): protein phosphatase 2, regulatory subunit B', gamma [K11584]
PPP2R5E (100472488): protein phosphatase 2, regulatory subunit B', epsilon isoform [K11584]
PPP2R5A (100480070): serine/threonine-protein phosphatase 2A 56 kDa regulatory subunit alpha isoform-like [K11584]
HSP90AB1 (100471414): heat shock cognate protein HSP 90-beta-like [K04079]
HSP90AA1 (100467363): heat shock protein HSP 90-alpha-like [K04079]
HSP90B1 (100474020): endoplasmin-like [K09487]
CDC37 (100468169): hsp90 co-chaperone Cdc37-like [K09554]
100482659: CREB-regulated transcription coactivator 2-like [K16333]
CRTC2 (100472270): CREB regulated transcription coactivator 2 [K16333]
PHLPP1 (100483835): PH domain and leucine rich repeat protein phosphatase 1 [K16340; EC 3.1.3.16]
PHLPP2 (100484269): PH domain and leucine rich repeat protein phosphatase 2 [K16340; EC 3.1.3.16]
TCL1A (100483186): t-cell leukemia/lymphoma protein 1A-like [K10167]
TCL1B (100482932): t-cell leukemia/lymphoma protein 1B-like [K16836]
MTCP1 (100474674): protein p13 MTCP-1-like [K16837]
NOS3 (100483990): nitric oxide synthase [K13242; EC 1.14.13.39]
BRCA1 (100480891): breast cancer type 1 susceptibility protein homolog [K10605; EC 2.3.2.27]
GSK3B (100479224): glycogen synthase kinase 3 beta [K03083; EC 2.7.11.26]
GYS1 (100476206): glycogen [starch] synthase [K00693; EC 2.4.1.11]
GYS2 (100470220): glycogen synthase 2 (liver) [K00693; EC 2.4.1.11]
PCK1 (100470754): phosphoenolpyruvate carboxykinase [K01596; EC 4.1.1.32]
PCK2 (100467669): phosphoenolpyruvate carboxykinase 2 (mitochondrial) [K01596; EC 4.1.1.32]
G6PC1 (100480642): glucose-6-phosphatase-like [K01084; EC 3.1.3.9]
G6PC2 (100475867): glucose-6-phosphatase 2-like [K01084; EC 3.1.3.9]
G6PC3 (100482095): glucose-6-phosphatase 3-like [K01084; EC 3.1.3.9]
MYC (100464396): myc proto-oncogene protein-like [K04377]
CCND1 (100469787): g1/S-specific cyclin-D1-like [K04503]
CDKN1A (100484923): cyclin-dependent kinase inhibitor 1-like [K06625]
CDKN1B (100467824): cyclin-dependent kinase inhibitor 1B-like [K06624]
CDK2 (100468314): cell division protein kinase 2-like [K02206; EC 2.7.11.22]
CDK4 (100481236): cell division protein kinase 4-like [K02089; EC 2.7.11.22]
CDK6 (100476389): cyclin-dependent kinase 6 [K02091; EC 2.7.11.22]
CCND2 (100471517): g1/S-specific cyclin-D2-like [K10151]
CCND3 (100479467): g1/S-specific cyclin-D3-like [K10152]
CCNE1 (100471009): cyclin E1 [K06626]
CCNE2 (100483627): g1/S-specific cyclin-E2-like [K06626]
FOXO3 (100480992): forkhead box protein O3-like [K09408]
RBL2 (100463875): retinoblastoma-like protein 2-like [K16332]
FASLG (100468235): tumor necrosis factor ligand superfamily member 6-like [K04389]
BCL2L11 (100477763): bcl-2-like protein 11-like [K16341]
YWHAZ (100484483): 14-3-3 protein zeta/delta-like [K16197]
YWHAB (100466234): 14-3-3 protein beta/alpha-like [K16197]
YWHAQ (100483021): 14-3-3 protein theta-like [K16197]
YWHAE (100484851): 14-3-3 protein epsilon-like [K06630]
YWHAG (100464004): 14-3-3 protein gamma-like [K16198]
YWHAH (100467650): 14-3-3 protein eta-like [K16198]
BAD (100473937): bcl2 antagonist of cell death-like [K02158]
BCL2L1 (100469922): bcl-2-like protein 1-like [K04570]
BCL2 (100484344): apoptosis regulator Bcl-2-like [K02161]
CASP9 (100483760): caspase-9-like [K04399; EC 3.4.22.62]
CREB1 (100477711): cyclic AMP-responsive element-binding protein 1-like [K05870]
ATF2 (100474135): activating transcription factor 2 [K04450]
ATF4 (100476284): cyclic AMP-dependent transcription factor ATF-4-like [K04374]
CREB3L3 (100465448): cyclic AMP-responsive element-binding protein 3-like protein 3-like [K09048]
CREB3 (100472104): cyclic AMP-responsive element-binding protein 3-like [K09048]
CREB3L1 (100470867): cyclic AMP-responsive element-binding protein 3-like protein 1-like [K09048]
CREB3L2 (100483482): cAMP responsive element binding protein 3-like 2 [K09048]
CREB3L4 (100484531): cyclic AMP-responsive element-binding protein 3-like protein 4-like [K09048]
CREB5 (100474261): cyclic AMP-responsive element-binding protein 5-like [K09047]
ATF6B (100476017): activating transcription factor 6 beta [K09049]
RXRA (100479839): retinoic acid receptor RXR-alpha-like [K08524]
NR4A1 (100481851): nuclear receptor subfamily 4 group A member 1-like [K04465]
IKBKG (100470223): inhibitor of kappa light polypeptide gene enhancer in B-cells, kinase gamma [K07210]
CHUK (100464675): conserved helix-loop-helix ubiquitous kinase [K04467; EC 2.7.11.10]
IKBKB (100471679): inhibitor of kappa light polypeptide gene enhancer in B-cells, kinase beta [K07209; EC 2.7.11.10]
RELA (100480158): transcription factor p65-like [K04735]
NFKB1 (100467906): nuclear factor NF-kappa-B p105 subunit [K02580]
MYB (100471836): transcriptional activator Myb-like [K09420]
MDM2 (100479481): e3 ubiquitin-protein ligase Mdm2-like [K06643; EC 2.3.2.27]
TP53 (100468516): cellular tumor antigen p53-like [K04451]
PIK3CG (100470322): phosphatidylinositol-4 [K00922, K21289; EC 2.7.1.153, 2.7.1.153]
PIK3CB (100463775): phosphatidylinositol-4,5-bisphosphate 3-kinase, catalytic subunit beta [K00922; EC 2.7.1.153]
PIK3CA (100479294): phosphatidylinositol-4 [K00922; EC 2.7.1.153]
PIK3CD (100479580): phosphatidylinositol-4 [K00922; EC 2.7.1.153]
PIK3R2 (100475291): phosphatidylinositol 3-kinase regulatory subunit beta-like [K02649]
PIK3R1 (100483828): phosphatidylinositol 3-kinase regulatory subunit alpha-like [K02649]
PIK3R5 (100477067): phosphoinositide 3-kinase regulatory subunit 5-like [K02649, K21290]
PIK3R3 (100467916): phosphatidylinositol 3-kinase regulatory subunit gamma-like [K02649]
